A KEGG organism pathway
Organism: Paraburkholderia terricola (Prokaryotes > Bacteria > Betaproteobacteria > Paraburkholderia)
Projected from a reference pathway through KEGG orthologs, so not all of it need apply to this organism.
Only part of this genome's gene assignments is listed here.

Reaction sequence 1:
1. Pimeloyl-[acyl-carrier protein] => 8-Amino-7-oxononanoate. Pimeloyl-[acyl-carrier protein] + L-Alanine <=> 8-Amino-7-oxononanoate + Acyl-carrier protein + CO2 (R10124, EC 2.3.1.47). Catalysed by 8-amino-7-oxononanoate synthase: bioF (CUJ90_01130).
2. New starting compound: Pimeloyl-CoA => 8-Amino-7-oxononanoate. Pimeloyl-CoA + L-Alanine <=> 8-Amino-7-oxononanoate + CoA + CO2 (R03210, EC 2.3.1.47). Catalysed by 8-amino-7-oxononanoate synthase: bioF.
3. 8-Amino-7-oxononanoate => 7,8-Diaminononanoate. S-Adenosyl-L-methionine + 8-Amino-7-oxononanoate <=> S-Adenosyl-4-methylthio-2-oxobutanoate + 7,8-Diaminononanoate (R03231, EC 2.6.1.62). Catalysed by adenosylmethionine---8-amino-7-oxononanoate aminotransferase: CUJ90_01135.
4. 7,8-Diaminononanoate => Dethiobiotin. ATP + 7,8-Diaminononanoate + CO2 <=> ADP + Orthophosphate + Dethiobiotin (R03182, EC 6.3.3.3). Catalysed by dethiobiotin synthetase: bioD (CUJ90_01125).
5. Dethiobiotin => Biotin. Dethiobiotin + Sulfur donor + 2 S-Adenosyl-L-methionine + 2 e- + 2 H+ <=> Biotin + 2 L-Methionine + 2 5'-Deoxyadenosine (R01078, EC 2.8.1.6). Catalysed by biotin synthase: bioB (CUJ90_01120).

Reaction sequence 2 (genes listed for only part of it):
1. Malonyl-[acyl-carrier protein] => Malonyl-[acp] methyl ester. S-Adenosyl-L-methionine + Malonyl-[acyl-carrier protein] <=> S-Adenosyl-L-homocysteine + Malonyl-[acp] methyl ester (R09543, EC 2.1.1.197). Catalysed by malonyl-CoA O-methyltransferase: CUJ90_01550.
2. Malonyl-[acp] methyl ester => 3-Ketoglutaryl-[acp] methyl ester. Malonyl-[acp] methyl ester + Malonyl-[acyl-carrier protein] <=> 3-Ketoglutaryl-[acp] methyl ester + CO2 + Acyl-carrier protein (R10115, EC 2.3.1.179, 2.3.1.41). Catalysed by 3-oxoacyl-[acyl-carrier-protein] synthase I: CUJ90_13840, CUJ90_13860; 3-oxoacyl-[acyl-carrier-protein] synthase II: fabF (CUJ90_13200), CUJ90_13845.
3. 3-Ketoglutaryl-[acp] methyl ester => 3-Hydroxyglutaryl-[acp] methyl ester. 3-Ketoglutaryl-[acp] methyl ester + NADPH + H+ <=> 3-Hydroxyglutaryl-[acp] methyl ester + NADP+ (R10116, EC 1.1.1.100). Catalysed by 3-oxoacyl-[acyl-carrier protein] reductase: fabG (CUJ90_04070), CUJ90_05010, CUJ90_09300, CUJ90_10940, CUJ90_12010, fabG (CUJ90_13210), CUJ90_13850.
4. 3-Hydroxyglutaryl-[acp] methyl ester => Enoylglutaryl-[acp] methyl ester. 3-Hydroxyglutaryl-[acp] methyl ester <=> Enoylglutaryl-[acp] methyl ester + H2O (R10117, EC 4.2.1.59). Catalysed by 3-hydroxyacyl-[acyl-carrier-protein] dehydratase: fabZ (CUJ90_10460).
5. Enoylglutaryl-[acp] methyl ester => Glutaryl-[acp] methyl ester. Enoylglutaryl-[acp] methyl ester + NADPH + H+ <=> Glutaryl-[acp] methyl ester + NADP+ (R10118, EC 1.3.1.10). Catalysed by enoyl-[acyl-carrier protein] reductase I: CUJ90_06745, CUJ90_22060.
6. Glutaryl-[acp] methyl ester => 3-Ketopimeloyl-[acp] methyl ester. Glutaryl-[acp] methyl ester + Malonyl-[acyl-carrier protein] <=> 3-Ketopimeloyl-[acp] methyl ester + CO2 + Acyl-carrier protein (R10119, EC 2.3.1.179, 2.3.1.41). Catalysed by 3-oxoacyl-[acyl-carrier-protein] synthase I: CUJ90_13840, CUJ90_13860; 3-oxoacyl-[acyl-carrier-protein] synthase II: fabF, CUJ90_13845.
7. 3-Ketopimeloyl-[acp] methyl ester => 3-Hydroxypimeloyl-[acp] methyl ester. 3-Ketopimeloyl-[acp] methyl ester + NADPH + H+ <=> 3-Hydroxypimeloyl-[acp] methyl ester + NADP+ (R10120, EC 1.1.1.100). Catalysed by 3-oxoacyl-[acyl-carrier protein] reductase: fabG, CUJ90_05010, CUJ90_09300, CUJ90_10940, CUJ90_12010, CUJ90_13850.
8. 3-Hydroxypimeloyl-[acp] methyl ester => Enoylpimeloyl-[acp] methyl ester. 3-Hydroxypimeloyl-[acp] methyl ester <=> Enoylpimeloyl-[acp] methyl ester + H2O (R10121, EC 4.2.1.59). Catalysed by 3-hydroxyacyl-[acyl-carrier-protein] dehydratase: fabZ.
9. Enoylpimeloyl-[acp] methyl ester => Pimeloyl-[acyl-carrier protein] methyl ester. Enoylpimeloyl-[acp] methyl ester + NADPH + H+ <=> Pimeloyl-[acyl-carrier protein] methyl ester + NADP+ (R10122, EC 1.3.1.10). Catalysed by enoyl-[acyl-carrier protein] reductase I: CUJ90_06745, CUJ90_22060.
10. Pimeloyl-[acyl-carrier protein] methyl ester => Pimeloyl-[acyl-carrier protein]. Reaction R09725.

Further reactions:
- 8-Amino-7-(carboxyamino)nonanoate => Dethiobiotin. 8-Amino-7-(carboxyamino)nonanoate + ATP <=> Dethiobiotin + ADP + Orthophosphate (R12934, EC 6.3.3.3). Catalysed by dethiobiotin synthetase: bioD.
- Biotin => Biotinyl-5'-AMP. ATP + Biotin <=> Diphosphate + Biotinyl-5'-AMP (R01074, EC 6.3.4.15). Catalysed by BirA family transcriptional regulator, biotin operon repressor / biotin---[acetyl-CoA-carboxylase] ligase: CUJ90_01305.
- Biotinyl-5'-AMP => Holo-[carboxylase]. Biotinyl-5'-AMP + Apo-[carboxylase] <=> AMP + Holo-[carboxylase] (R05145, EC 6.3.4.15). Catalysed by BirA family transcriptional regulator, biotin operon repressor / biotin---[acetyl-CoA-carboxylase] ligase: CUJ90_01305.

The pathway described above: Biotin metabolism - Paraburkholderia terricola
KEGG pathway pts00780
Class: Metabolism > Metabolism of cofactors and vitamins

Biotin (vitamin H or vitamin B7) is the essential cofactor of biotin-dependent carboxylases, such as pyruvate carboxylase and acetyl-CoA carboxylase. Mammals cannot synthesize biotin, while in bacteria, fungi, and plants it is synthesized from pimelate thioester through different pathways. In E. coli and many organisms, pimelate thioester is derived from malonyl-ACP. The pathway starts with the methylation to malonyl-ACP methyl ester, followed by the fatty acid chain elongation cycle to form pimeloyl-ACP methyl ester, which is then demethylated to form pimeloyl-ACP. Pimeloyl-ACP is converted to biotin through the final four steps in the biotin bicyclic ring assembly, which are conserved among biotin-producing organisms. In B. subtilis, biotin is derived from pimeloyl-ACP formed by oxidative cleavage of long-chain acyl-ACPs. Some bacteria synthesize biotin from pimeloyl-CoA derived from pimelate. Biotin is covalently attached to biotin-dependent carboxylase by biotin protein ligase, also known as holocarboxylase synthase in mammals, to form an active holocarboxylase. After degradation of the biotinylated carboxylase into biocytin, it is further degraded by biotinidase to release free biotin, which is recycled in holocarboxylase synthesis. Biotin is catabolized by beta-oxidation of the valeric acid side chain or oxidation of sulfur in the heterocyclic ring.

Modules complete in this genome:
- Biotin biosynthesis, pimeloyl-ACP/CoA => biotin (M00123)
